Organism: Paenibacillus ginsengarvi. Proteins placed by automatic annotation (unreviewed entries).

Sub-pathway: L-ectoine from L-aspartate 4-semialdehyde
Step 1 of 3: diaminobutyrate--2-oxoglutarate transaminase (EC 2.6.1.76). Genes: ectB (D7M11_34415, A0A3B0ATD1)
  L-2,4-diaminobutanoate + 2-oxoglutarate = L-aspartate 4-semialdehyde + L-glutamate [RHEA:11160]
Step 2 of 3: diaminobutyrate acetyltransferase (EC 2.3.1.178). Genes: ectA (D7M11_34410, A0A3B0AU45)
  L-2,4-diaminobutanoate + acetyl-CoA = (2S)-4-acetamido-2-aminobutanoate + CoA + H(+) [RHEA:16901]
Step 3 of 3: ectoine synthase (EC 4.2.1.108). Genes: ectC (D7M11_34420, A0A3B0AUA3)
  (2S)-4-acetamido-2-aminobutanoate = L-ectoine + H2O [RHEA:17281]

Pathway: ectoine biosynthesis (amine and polyamine biosynthesis) in Paenibacillus ginsengarvi.
